UDP-N-acetyl-alpha-D-glucosamine biosynthesis in Penicillium coprophilum

Class: Nucleotide-sugar biosynthesis. Proteins placed by automatic annotation (unreviewed entries).

Sub-pathway: N-acetyl-alpha-D-glucosamine 1-phosphate from alpha-D-glucosamine 6-phosphate (route I)
Step 1 of 2: glucosamine-phosphate N-acetyltransferase (EC 2.3.1.4). Genes: PENCOP_c005G02937 (A0A1V6UQW8), PENCOP_c004G07761 (A0A1V6UVH0)
  D-glucosamine 6-phosphate + acetyl-CoA = N-acetyl-D-glucosamine 6-phosphate + CoA + H(+) [RHEA:10292]
Step 2 of 2: phosphoacetylglucosamine mutase (EC 5.4.2.3). Genes: PENCOP_c001G07912 (A0A1V6V936)
  N-acetyl-alpha-D-glucosamine 1-phosphate = N-acetyl-D-glucosamine 6-phosphate [RHEA:23804]

Sub-pathway: alpha-D-glucosamine 6-phosphate from D-fructose 6-phosphate
Step 1 of 1: glutamine--fructose-6-phosphate transaminase (isomerizing) (EC 2.6.1.16). Genes: PENCOP_c001G02767 (A0A1V6V6G3)
  D-fructose 6-phosphate + L-glutamine = D-glucosamine 6-phosphate + L-glutamate [RHEA:13237]
